MapMan bin: RNA processing > mRNA silencing > miRNA pathway > DCL1-HYL1 miRNA biogenesis complex > endoribonuclease component DCL1
Species: Oryza alta
Database: MapMan bin assignment (PLAZA 5.0)
Identifier: 16.9.2.1.1
Parent bin: RNA processing > mRNA silencing > miRNA pathway > DCL1-HYL1 miRNA biogenesis complex

Genes assigned to this bin (2):
- GWHGAZTO000215
- GWHGAZTO021849
